A KEGG organism pathway
Organism: Viridibacillus arvi (Prokaryotes > Bacteria > Bacilli > Viridibacillus)
Projected from a reference pathway through KEGG orthologs, so not all of it need apply to this organism.

Reactions
D-Glucose => D-Glucose 6-phosphate. ATP + D-Glucose <=> ADP + D-Glucose 6-phosphate (R00299, EC 2.7.1.2). Catalysed by glucokinase: JNUCC6_02330.
alpha,alpha-Trehalose => alpha,alpha'-Trehalose 6-phosphate. alpha,alpha-Trehalose + Protein N(pi)-phospho-L-histidine <=> alpha,alpha'-Trehalose 6-phosphate + Protein histidine (R02780, EC 2.7.1.201). Catalysed by sugar PTS system EIIA component: JNUCC6_06175.
Cellobiose => 6-Phospho-beta-D-glucosyl-(1,4)-D-glucose. Protein N(pi)-phospho-L-histidine + Cellobiose <=> Protein histidine + 6-Phospho-beta-D-glucosyl-(1,4)-D-glucose (R11172, EC 2.7.1.205). Catalysed by cellobiose PTS system EIIA component: JNUCC6_08665; cellobiose PTS system EIIB component: JNUCC6_08670; cellobiose PTS system EIIC component: JNUCC6_08660.
Starch <=> Dextrin + Maltose (R02112, EC 3.2.1.133). Catalysed by cyclomaltodextrinase / maltogenic alpha-amylase / neopullulanase: JNUCC6_18525.
Maltose => Maltose 6'-phosphate. Protein N(pi)-phospho-L-histidine + Maltose <=> Protein histidine + Maltose 6'-phosphate (R04111, EC 2.7.1.208). Catalysed by sugar PTS system EIIA component: JNUCC6_06175.
Cyclomaltodextrin => Maltodextrin. Cyclomaltodextrin + H2O <=> Maltodextrin (R03122, EC 3.2.1.54). Catalysed by cyclomaltodextrinase / maltogenic alpha-amylase / neopullulanase: JNUCC6_18525.
Maltodextrin => Maltose. Maltodextrin + H2O <=> Maltose (R11262, EC 3.2.1.133). Catalysed by cyclomaltodextrinase / maltogenic alpha-amylase / neopullulanase: JNUCC6_18525.
D-Fructose => D-Fructose 6-phosphate. ATP + D-Fructose <=> ADP + D-Fructose 6-phosphate (R00760, EC 2.7.1.4). Catalysed by fructokinase: JNUCC6_15750, JNUCC6_21855.

Compounds on the reference map, across all species
UDP-glucose; D-Glucose; D-Fructose 6-phosphate; Sucrose; D-Glucose 6-phosphate; D-Fructose; D-Glucose 1-phosphate; Cellobiose; Maltose; Isomaltose; Starch; Dextran; GDP-glucose; ADP-glucose; CDP-glucose; beta-D-Glucose 1-phosphate; alpha,alpha'-Trehalose 6-phosphate; Amylose; Dextrin; Cellulose; beta-D-Glucoside; 1,3-beta-D-Glucan; Cyclomaltodextrin; alpha,alpha-Trehalose; alpha-D-Glucose 1,6-bisphosphate; Levanbiose; Cellodextrin; Maltodextrin; Sucrose 6'-phosphate; Maltose 6'-phosphate; (2,1-beta-D-Fructosyl)n; 6-Phospho-beta-D-glucosyl-(1,4)-D-glucose; 3-Ketosucrose; Levan; 1-alpha-D-[(1->4)-alpha-D-Glucosyl](n-1)-alpha-D-glucopyranoside; Sucrose 6-phosphate; alpha-Maltose 1-phosphate

This pathway is Starch and sucrose metabolism - Viridibacillus arvi.
KEGG pathway vij00500
Class: Metabolism > Carbohydrate metabolism

Related pathways
Glycolysis / Gluconeogenesis; Mycolic acid biosynthesis; Amino sugar and nucleotide sugar metabolism
